Organism: Rhodohalobacter barkolensis. Proteins placed by automatic annotation (unreviewed entries).

Sub-pathway: glycine from L-threonine
Step 2 of 2: glycine C-acetyltransferase (EC 2.3.1.29). Genes: kbl (CWD77_10500, A0A2N0VFT7)
  glycine + acetyl-CoA = (2S)-2-amino-3-oxobutanoate + CoA [RHEA:20736]

Pathway: L-threonine degradation via oxydo-reductase pathway (amino-acid degradation) in Rhodohalobacter barkolensis.
